# Butanoate metabolism - Photorhabdus thracensis
KEGG pathway ptt00650
Organism: Photorhabdus thracensis (Prokaryotes > Bacteria > Enterobacteria > Photorhabdus)
Derived from the reference map by orthology, which does not show that the pathway is active here.
Class: Metabolism > Carbohydrate metabolism

[GABA (gamma-Aminobutyrate) shunt (module M00027, partly present)]
Step 1: L-Glutamate => 4-Aminobutanoate. Reaction R00261. No gene is listed for this step.
Step 2: 4-Aminobutanoate <=> Succinate semialdehyde. 4-Aminobutanoate + 2-Oxoglutarate <=> Succinate semialdehyde + L-Glutamate (R01648, EC 2.6.1.19). Catalysed by 4-aminobutyrate aminotransferase: VY86_19995.
Step 3: Succinate semialdehyde => Succinate. Succinate semialdehyde + NAD+ + H2O <=> Succinate + NADH + H+ (R00713, EC 1.2.1.16). Catalysed by succinate-semialdehyde dehydrogenase / glutarate-semialdehyde dehydrogenase: gabD (VY86_12535). Alternatively: Succinate semialdehyde + NADP+ + H2O <=> Succinate + NADPH + H+ (R00714, EC 1.2.1.16, 1.2.1.79). Catalysed by succinate-semialdehyde dehydrogenase / glutarate-semialdehyde dehydrogenase: gabD.

[Further reactions]
Acetyl-CoA <=> Acetoacetyl-CoA. 2 Acetyl-CoA <=> CoA + Acetoacetyl-CoA (R00238, EC 2.3.1.9). Catalysed by acetyl-CoA C-acetyltransferase: VY86_02975.
Succinate <=> Fumarate. Quinone + Succinate <=> Hydroquinone + Fumarate (R02164, EC 1.3.5.1). Catalysed by succinate dehydrogenase flavoprotein subunit: sdhA (VY86_14440); succinate dehydrogenase iron-sulfur subunit: sdhB (VY86_14435); succinate dehydrogenase cytochrome b subunit: VY86_14450; succinate dehydrogenase membrane anchor subunit: sdhD (VY86_14445); succinate dehydrogenase flavoprotein subunit: VY86_12865; succinate dehydrogenase iron-sulfur subunit: VY86_12860; succinate dehydrogenase subunit C: VY86_12855; succinate dehydrogenase subunit D: VY86_12850.
Pyruvate => Acetyl-CoA. Acetyl-CoA + Formate <=> CoA + Pyruvate (R00212, EC 2.3.1.54). Catalysed by formate C-acetyltransferase: VY86_15745.
Pyruvate => (S)-2-Acetolactate. (S)-2-Acetolactate + CO2 <=> 2 Pyruvate (R00226, EC 2.2.1.6). Catalysed by acetolactate synthase I/II/III large subunit: VY86_06715, VY86_14870; acetolactate synthase I/III small subunit: ilvH (VY86_14875); acetolactate synthase II small subunit: ilvM (VY86_06710).
Butanal => Butanoyl-CoA. Butanal + CoA + NAD+ <=> Butanoyl-CoA + NADH + H+ (R01172, EC 1.2.1.10). Catalysed by acetaldehyde dehydrogenase / alcohol dehydrogenase: VY86_18955.
Crotonoyl-CoA <=> (S)-3-Hydroxybutanoyl-CoA. (S)-3-Hydroxybutanoyl-CoA <=> Crotonoyl-CoA + H2O (R03026, EC 4.2.1.17). Catalysed by 3-hydroxyacyl-CoA dehydrogenase / enoyl-CoA hydratase / 3-hydroxybutyryl-CoA epimerase: fadJ (VY86_00545); 3-hydroxyacyl-CoA dehydrogenase / enoyl-CoA hydratase / 3-hydroxybutyryl-CoA epimerase / enoyl-CoA isomerase: fadB (VY86_10980).
(S)-3-Hydroxybutanoyl-CoA <=> Acetoacetyl-CoA. (S)-3-Hydroxybutanoyl-CoA + NAD+ <=> Acetoacetyl-CoA + NADH + H+ (R01975, EC 1.1.1.35). Catalysed by 3-hydroxyacyl-CoA dehydrogenase / enoyl-CoA hydratase / 3-hydroxybutyryl-CoA epimerase: fadJ; 3-hydroxyacyl-CoA dehydrogenase / enoyl-CoA hydratase / 3-hydroxybutyryl-CoA epimerase / enoyl-CoA isomerase: fadB.
(S)-3-Hydroxybutanoyl-CoA <=> (R)-3-Hydroxybutanoyl-CoA (R03276, EC 5.1.2.3). Catalysed by 3-hydroxyacyl-CoA dehydrogenase / enoyl-CoA hydratase / 3-hydroxybutyryl-CoA epimerase: fadJ; 3-hydroxyacyl-CoA dehydrogenase / enoyl-CoA hydratase / 3-hydroxybutyryl-CoA epimerase / enoyl-CoA isomerase: fadB.
